4-aminobutanoate degradation in Neurospora crassa OR74A

Class: Amino-acid degradation. Proteins placed by automatic annotation (unreviewed entries).

Member: succinate-semialdehyde dehydrogenase (NAD(+)) (EC 1.2.1.24); succinate-semialdehyde dehydrogenase [NAD(P)(+)] (EC 1.2.1.16); succinate-semialdehyde dehydrogenase (NADP(+)) (EC 1.2.1.79). Genes: NCU00936 (V5IPY2)
  succinate semialdehyde + NAD(+) + H2O = succinate + NADH + 2 H(+) [RHEA:13217]
  succinate semialdehyde + NADP(+) + H2O = succinate + NADPH + 2 H(+) [RHEA:13213]
